Lysine biosynthesis - Azorhizobium caulinodans
KEGG pathway azc00300
Organism: Azorhizobium caulinodans (Prokaryotes > Bacteria > Alphaproteobacteria > Azorhizobium)
The steps and any description are KEGG's general ones. This genome's genes are matched to them by orthology.
Class: Metabolism > Amino acid metabolism

Lysine biosynthesis, succinyl-DAP pathway, aspartate => lysine (module M00016, complete in this genome)
1) L-Aspartate => 4-Phospho-L-aspartate. ATP + L-Aspartate <=> ADP + 4-Phospho-L-aspartate (R00480, EC 2.7.2.4). Catalysed by aspartate kinase: AZC_4490.
2) 4-Phospho-L-aspartate => L-Aspartate 4-semialdehyde. L-Aspartate 4-semialdehyde + Orthophosphate + NADP+ <=> 4-Phospho-L-aspartate + NADPH + H+ (R02291, EC 1.2.1.11). Catalysed by aspartate-semialdehyde dehydrogenase: AZC_3731.
3) L-Aspartate 4-semialdehyde => (2S,4S)-4-Hydroxy-2,3,4,5-tetrahydrodipicolinate. L-Aspartate 4-semialdehyde + Pyruvate <=> (2S,4S)-4-Hydroxy-2,3,4,5-tetrahydrodipicolinate + H2O (R10147, EC 4.3.3.7). Catalysed by 4-hydroxy-tetrahydrodipicolinate synthase: AZC_0177, AZC_1243, AZC_2692, AZC_2478, AZC_0731, AZC_2857, AZC_2649, AZC_2685.
4) (2S,4S)-4-Hydroxy-2,3,4,5-tetrahydrodipicolinate => 2,3,4,5-Tetrahydrodipicolinate. 2,3,4,5-Tetrahydrodipicolinate + NAD+ + H2O <=> (2S,4S)-4-Hydroxy-2,3,4,5-tetrahydrodipicolinate + NADH + H+ (R04198, EC 1.17.1.8). Catalysed by 4-hydroxy-tetrahydrodipicolinate reductase: AZC_0157. Alternatively: 2,3,4,5-Tetrahydrodipicolinate + NADP+ + H2O <=> (2S,4S)-4-Hydroxy-2,3,4,5-tetrahydrodipicolinate + NADPH + H+ (R04199, EC 1.17.1.8). Catalysed by 4-hydroxy-tetrahydrodipicolinate reductase: AZC_0157.
5) 2,3,4,5-Tetrahydrodipicolinate => N-Succinyl-2-L-amino-6-oxoheptanedioate. Succinyl-CoA + 2,3,4,5-Tetrahydrodipicolinate + H2O <=> CoA + N-Succinyl-2-L-amino-6-oxoheptanedioate (R04365, EC 2.3.1.117). Catalysed by 2,3,4,5-tetrahydropyridine-2,6-dicarboxylate N-succinyltransferase: AZC_0214.
6) N-Succinyl-2-L-amino-6-oxoheptanedioate <=> N-Succinyl-LL-2,6-diaminoheptanedioate. N-Succinyl-LL-2,6-diaminoheptanedioate + 2-Oxoglutarate <=> N-Succinyl-2-L-amino-6-oxoheptanedioate + L-Glutamate (R04475, EC 2.6.1.17). Catalysed by acetylornithine/N-succinyldiaminopimelate aminotransferase: AZC_4028; N-succinyldiaminopimelate aminotransferase: AZC_1575.
7) N-Succinyl-LL-2,6-diaminoheptanedioate => LL-2,6-Diaminoheptanedioate. N-Succinyl-LL-2,6-diaminoheptanedioate + H2O <=> Succinate + LL-2,6-Diaminoheptanedioate (R02734, EC 3.5.1.18). Catalysed by succinyl-diaminopimelate desuccinylase: AZC_0552, AZC_0793.
8) LL-2,6-Diaminoheptanedioate <=> meso-2,6-Diaminoheptanedioate (R02735, EC 5.1.1.7). Catalysed by diaminopimelate epimerase: AZC_3710.
9) meso-2,6-Diaminoheptanedioate => L-Lysine. meso-2,6-Diaminoheptanedioate <=> L-Lysine + CO2 (R00451, EC 4.1.1.20). Catalysed by diaminopimelate decarboxylase: AZC_4659.

Further reactions
- meso-2,6-Diaminoheptanedioate => UDP-N-acetylmuramoyl-L-alanyl-gamma-D-glutamyl-meso-2,6-diaminopimelate. ATP + UDP-N-acetylmuramoyl-L-alanyl-D-glutamate + meso-2,6-Diaminoheptanedioate <=> ADP + Orthophosphate + UDP-N-acetylmuramoyl-L-alanyl-gamma-D-glutamyl-meso-2,6-diaminopimelate (R02788, EC 6.3.2.13). Catalysed by UDP-N-acetylmuramoyl-L-alanyl-D-glutamate--2,6-diaminopimelate ligase: AZC_4543.
- UDP-N-acetylmuramoyl-L-alanyl-gamma-D-glutamyl-meso-2,6-diaminopimelate => UDP-N-acetylmuramoyl-L-alanyl-D-glutamyl-6-carboxy-L-lysyl-D-alanyl-D-alanine. ATP + UDP-N-acetylmuramoyl-L-alanyl-gamma-D-glutamyl-meso-2,6-diaminopimelate + D-Alanyl-D-alanine <=> ADP + Orthophosphate + UDP-N-acetylmuramoyl-L-alanyl-D-glutamyl-6-carboxy-L-lysyl-D-alanyl-D-alanine (R04617, EC 6.3.2.10). Catalysed by UDP-N-acetylmuramoyl-tripeptide--D-alanyl-D-alanine ligase: AZC_4542.
- L-Homoserine <=> L-Aspartate 4-semialdehyde. L-Homoserine + NAD+ <=> L-Aspartate 4-semialdehyde + NADH + H+ (R01773, EC 1.1.1.3). Catalysed by homoserine dehydrogenase: AZC_1848.
- L-Homoserine <=> L-Aspartate 4-semialdehyde. L-Homoserine + NADP+ <=> L-Aspartate 4-semialdehyde + NADPH + H+ (R01775, EC 1.1.1.3). Catalysed by homoserine dehydrogenase: AZC_1848.

Compounds on the reference map, across all species
Acetyl-CoA; 2-Oxoglutarate; L-Lysine; L-Aspartate; L-Homoserine; 2-Oxoadipate; L-Aspartate 4-semialdehyde; N6-(L-1,3-Dicarboxypropyl)-L-lysine; LL-2,6-Diaminoheptanedioate; meso-2,6-Diaminoheptanedioate; L-2-Aminoadipate; (R)-2-Hydroxybutane-1,2,4-tricarboxylate; 4-Phospho-L-aspartate; L-2-Amino-6-oxoheptanedioate; 2,3,4,5-Tetrahydrodipicolinate; (Z)-But-1-ene-1,2,4-tricarboxylate; L-2-Aminoadipate 6-semialdehyde; N6-Acetyl-LL-2,6-diaminoheptanedioate; N-Succinyl-LL-2,6-diaminoheptanedioate; N-Succinyl-2-L-amino-6-oxoheptanedioate; UDP-N-acetylmuramoyl-L-alanyl-gamma-D-glutamyl-meso-2,6-diaminopimelate; UDP-N-acetylmuramoyl-L-alanyl-D-glutamyl-6-carboxy-L-lysyl-D-alanyl-D-alanine; alpha-Aminoadipoyl-S-acyl enzyme; N-Acetyl-L-2-amino-6-oxopimelate; L-2-Aminoadipate adenylate; Homoisocitrate; L-Pyrrolysine; LysW-gamma-L-alpha-aminoadipate; LysW-gamma-L-alpha-aminoadipyl 6-phosphate; LysW-gamma-L-alpha-aminoadipate 6-semialdehyde; LysW-gamma-L-lysine; (2S,4S)-4-Hydroxy-2,3,4,5-tetrahydrodipicolinate; (2R,3R)-3-Methylornithine; (2R,3R)-3-Methylornithinyl-N6-lysine; (2R,3R)-3-Methylglutamyl-5-semialdehyde-N6-lysine

Modules complete in this genome
- Lysine biosynthesis, succinyl-DAP pathway, aspartate => lysine (M00016)

Related pathways
- Glycolysis / Gluconeogenesis; Citrate cycle (TCA cycle); Alanine, aspartate and glutamate metabolism; Glycine, serine and threonine metabolism; Lysine degradation; Peptidoglycan biosynthesis; Pyruvate metabolism
